Organism: Candidatus Campylobacter infans. Proteins placed by automatic annotation (unreviewed entries).

Sub-pathway: L-isoleucine from 2-oxobutanoate
Step 1 of 4: acetolactate synthase (EC 2.2.1.6). Genes: ilvH (CINF_0819, A0A7H9CGS4), ilvI (CINF_0820, A0A7H9CM71)
  2 pyruvate + H(+) = (2S)-2-acetolactate + CO2 [RHEA:25249]
Step 2 of 4: ketol-acid reductoisomerase (NADP(+)) (EC 1.1.1.86); ketol-acid reductoisomerase [NAD(P)(+)] (EC 1.1.1.383). Genes: ilvC (CINF_0323, A0A7H9CFB7)
  (2R)-2,3-dihydroxy-3-methylbutanoate + NADP(+) = (2S)-2-acetolactate + NADPH + H(+) [RHEA:22068]
  (2R,3R)-2,3-dihydroxy-3-methylpentanoate + NADP(+) = (S)-2-ethyl-2-hydroxy-3-oxobutanoate + NADPH + H(+) [RHEA:13493]
Step 3 of 4: dihydroxy-acid dehydratase (EC 4.2.1.9). Genes: ilvD (CINF_0142, A0A7H9CF10)
  (2R)-2,3-dihydroxy-3-methylbutanoate = 3-methyl-2-oxobutanoate + H2O [RHEA:24809]
  (2R,3R)-2,3-dihydroxy-3-methylpentanoate = (S)-3-methyl-2-oxopentanoate + H2O [RHEA:27694]
Step 4 of 4: branched-chain-amino-acid transaminase (EC 2.6.1.42). Genes: ilvE (CINF_1678, A0A7H9CKG1)
  L-valine + 2-oxoglutarate = 3-methyl-2-oxobutanoate + L-glutamate [RHEA:24813]
  L-leucine + 2-oxoglutarate = 4-methyl-2-oxopentanoate + L-glutamate [RHEA:18321]
  L-isoleucine + 2-oxoglutarate = (S)-3-methyl-2-oxopentanoate + L-glutamate [RHEA:24801]

Pathway: L-isoleucine biosynthesis (amino-acid biosynthesis) in Candidatus Campylobacter infans.
